Organism: Halomonas icarae. Proteins placed by automatic annotation (unreviewed entries).

Member: apolipoprotein N-acyltransferase (EC 2.3.1.269). Genes: lnt (GRB80_07885, A0A7X4W0D6)
  N-terminal S-1,2-diacyl-sn-glyceryl-L-cysteinyl-[lipoprotein] + a glycerophospholipid = N-acyl-S-1,2-diacyl-sn-glyceryl-L-cysteinyl-[lipoprotein] + a 2-acyl-sn-glycero-3-phospholipid + H(+) [RHEA:48228]

Pathway: lipoprotein biosynthesis (N-acyl transfer) (protein modification) in Halomonas icarae.
